# Protein translocation > chloroplast > thylakoid membrane SRP insertion system > stromal sorting factor (STIC2)

Organism: Physcomitrium patens
Source: MapMan bin assignment (MapMan store resource 542)

Genes assigned to this bin (3):
- pp3c2_35530v3.1
- pp3c1_1160v3.1
- pp3c11_2360v3.1

Identifier: 23.1.7.2
Parent bin: Protein translocation > chloroplast > thylakoid membrane SRP insertion system
